# Carotenoid biosynthesis - Paracoccus suum
KEGG pathway pars00906
Organism: Paracoccus suum (Prokaryotes > Bacteria > Alphaproteobacteria > Paracoccus)
Genes are placed on KEGG's reference pathway by orthology. The organism may not use every step.
Only part of this genome's gene assignments is listed here.
Class: Metabolism > Metabolism of terpenoids and polyketides

Reactions
Geranylgeranyl diphosphate => Prephytoene diphosphate. 2 Geranylgeranyl diphosphate <=> Diphosphate + Prephytoene diphosphate (R02065, EC 2.5.1.32). Catalysed by 15-cis-phytoene synthase: DRW48_12715.
Prephytoene diphosphate => 15-cis-Phytoene. Prephytoene diphosphate <=> Diphosphate + 15-cis-Phytoene (R04218, EC 2.5.1.32). Catalysed by 15-cis-phytoene synthase: DRW48_12715.
Prephytoene diphosphate => 15-cis-Phytoene. Prephytoene diphosphate <=> all-trans-Phytoene + Diphosphate (R07270, EC 2.5.1.32). Catalysed by 15-cis-phytoene synthase: DRW48_12715.
